Purine nucleoside salvage in Amycolatopsis albispora

Class: Purine metabolism. Proteins placed by automatic annotation (unreviewed entries).

Member: purine-nucleoside phosphorylase (EC 2.4.2.1). Genes: A4R43_34955 (A0A344LG33)
  a purine 2'-deoxy-D-ribonucleoside + phosphate = a purine nucleobase + 2-deoxy-alpha-D-ribose 1-phosphate [RHEA:36431]
